Propanoate degradation in Actinopolyspora mzabensis

Class: Organic acid metabolism. Proteins placed by automatic annotation (unreviewed entries).

Member: aconitate hydratase (EC 4.2.1.3). Genes: SAMN04487820_11343 (A0A1G9EW87)
  citrate = D-threo-isocitrate [RHEA:10336]
Member: 3-isopropylmalate dehydratase (EC 4.2.1.33). Genes: leuC (SAMN04487820_11474, A0A1G9FAF4)
  (2R,3S)-3-isopropylmalate = (2S)-2-isopropylmalate [RHEA:32287]
